Arginine and proline metabolism in Mesonia phycicola DSM 21425
Subsystem of EMBL GEMs Mesonia phycicola DSM 21425, a genome-scale metabolic model of Mesonia phycicola DSM 21425. It holds 23 reactions and 22 genes.
The model file names no subsystems; reactions are grouped by the subsystem or pathway that their identifiers have in BiGG, VMH, KEGG or MetaCyc, so a group may be only a fragment of its pathway.

reaction | equation | compartment | EC | gene rule | PMID
Acetylornithine deacetylase | N2-Acetyl-L-ornithine + H2O -> Acetate + Ornithine | cytosol | 3.5.1.16 | WP_073147464.1 | -
Ornithine carbamoyltransferase | Carbamoyl phosphate + Ornithine <-> L-Citrulline + H+ + Phosphate | cytosol | 2.1.3.3 | WP_073147468.1 | -
Argininosuccinate synthase | L-Aspartate + ATP + L-Citrulline -> AMP + N(omega)-(L-Arginino)succinate + H+ + Diphosphate | cytosol | 6.3.4.5 | WP_073147474.1 | -
Argininosuccinate lyase | N(omega)-(L-Arginino)succinate <-> L-Arginine + Fumarate | cytosol | 4.3.2.1 | WP_073147462.1 | -
Arginine decarboxylase | L-Arginine + H+ -> Agmatine + CO2 | cytosol | 4.1.1.19 | WP_073152634.1 | -
Agmatinase | Agmatine + H2O -> Putrescine + Urea | cytosol | 3.5.3.11 | WP_073152637.1 | -
Putrescine Transaminase | 2-Oxoglutarate + Putrescine -> 4-Aminobutanal + L-Glutamate | cytosol | 2.6.1.82 | WP_073151337.1 | -
N-acetylglutamate synthase | Acetyl-CoA + L-Glutamate -> N-Acetyl-L-glutamate + Coenzyme A + H+ | cytosol | 2.3.1.1 | - | -
Acetylglutamate kinase | N-Acetyl-L-glutamate + ATP -> N-Acetyl-L-glutamyl 5-phosphate + ADP | cytosol | 2.7.2.8 | WP_073147466.1 | -
N-acetyl-g-glutamyl-phosphate reductase | N-Acetyl-L-glutamate 5-semialdehyde + Nicotinamide adenine dinucleotide phosphate + Phosphate <-> N-Acetyl-L-glutamyl 5-phosphate + H+ + Nicotinamide adenine dinucleotide phosphate - reduced | cytosol | 1.2.1.38 | WP_073147472.1 | -
Acetylornithine transaminase | N2-Acetyl-L-ornithine + 2-Oxoglutarate <-> N-Acetyl-L-glutamate 5-semialdehyde + L-Glutamate | cytosol | 2.6.1.11 | WP_073147470.1 or WP_073151337.1 | -
N-acetylornithine deacetylase | N-Acetyl-L-glutamate 5-semialdehyde + H2O -> Acetate + L-Glutamate 5-semialdehyde | cytosol | - | WP_073147464.1 | -
L-glutamate 5-semialdehyde dehydratase (spontaneous) | L-Glutamate 5-semialdehyde -> 1-Pyrroline-5-carboxylate + H+ + H2O | cytosol | - | none (spontaneous) | -
1-pyrroline-5-carboxylate dehydrogenase | 1-Pyrroline-5-carboxylate + 2 H2O + Nicotinamide adenine dinucleotide -> L-Glutamate + H+ + Nicotinamide adenine dinucleotide - reduced | cytosol | 1.5.1.12 | WP_073147442.1 or WP_073148426.1 | -
Glutamate 5-kinase | ATP + L-Glutamate -> ADP + L-Glutamate 5-phosphate | cytosol | 2.7.2.11 | WP_073147499.1 | -
Glutamate-5-semialdehyde dehydrogenase | L-Glutamate 5-phosphate + H+ + Nicotinamide adenine dinucleotide phosphate - reduced -> L-Glutamate 5-semialdehyde + Nicotinamide adenine dinucleotide phosphate + Phosphate | cytosol | 1.2.1.41 | WP_073147994.1 | -
Pyrroline-5-carboxylate reductase | 1-Pyrroline-5-carboxylate + 2 H+ + Nicotinamide adenine dinucleotide phosphate - reduced -> Nicotinamide adenine dinucleotide phosphate + L-Proline | cytosol | 1.5.1.2 | WP_073147497.1 | -
Proline dehydrogenase | Flavin adenine dinucleotide oxidized + L-Proline -> 1-Pyrroline-5-carboxylate + Flavin adenine dinucleotide reduced + H+ | cytosol | 1.5.99.8 | WP_073148426.1 | -
Ornithine transaminase | 2-Oxoglutarate + Ornithine -> L-Glutamate + L-Glutamate 5-semialdehyde | cytosol | 2.6.1.13 | WP_073150000.1 or WP_073151337.1 | -
Aminopeptidase (pro-gly) | H2O + L-Prolinylglycine -> Glycine + L-Proline | cytosol | - | WP_073147387.1 or WP_073151784.1 | -
Carbamoyl-phosphate synthase (glutamine-hydrolysing) | 2 ATP + L-Glutamine + H2O + Bicarbonate -> 2 ADP + Carbamoyl phosphate + L-Glutamate + 2 H+ + Phosphate | cytosol | 6.3.5.5 | WP_073147840.1 or WP_073148518.1 or (WP_073147840.1 and WP_073148518.1) | -
Succinate-semialdehyde dehydrogenase (NAD) | H2O + Nicotinamide adenine dinucleotide + Succinic semialdehyde -> 2 H+ + Nicotinamide adenine dinucleotide - reduced + Succinate | cytosol | 1.2.1.24 | WP_073149443.1 or WP_073149554.1 | -
Succinate-semialdehyde dehydrogenase (NADP) | H2O + Nicotinamide adenine dinucleotide phosphate + Succinic semialdehyde -> 2 H+ + Nicotinamide adenine dinucleotide phosphate - reduced + Succinate | cytosol | 1.2.1.79 | WP_073149443.1 or WP_073149554.1 | -